A KEGG organism pathway
Organism: Miniopterus natalensis (Natal long-fingered bat) (Eukaryotes > Animals > Mammals > Chiroptera)
Projected from a reference pathway through KEGG orthologs, so not all of it need apply to this organism.

## Genes
TYRO3 (107536567): tyrosine-protein kinase receptor TYRO3 [K05116; EC 2.7.10.1]
107529879: CD209 antigen-like protein 2 [K06563]
PHB1 (107539189): prohibitin [K17080]

Name of this pathway: Virion - Flavivirus and Alphavirus - Miniopterus natalensis (Natal long-fingered bat)
KEGG pathway mna03264
Class: Genetic Information Processing > Information processing in viruses
